A KEGG organism pathway
Organism: Mustela lutreola (European mink) (Eukaryotes > Animals > Mammals > Carnivora)
Derived from the reference map by orthology, which does not show that the pathway is active here.

## Genes
- 131832001: heat shock cognate 71 kDa protein-like [K03283]
- 131833881: heat shock cognate 71 kDa protein-like [K03283]
- 131834338: heat shock 70 kDa protein 1-like [K03283]
- 131834339: heat shock 70 kDa protein 1 [K03283]
- 131834340: heat shock 70 kDa protein 1-like [K03283]
- HSPA8 (131837691): heat shock cognate 71 kDa protein [K03283]
- SNW1 (131836816): SNW domain-containing protein 1 [K06063]
- PPIE (131809140): peptidyl-prolyl cis-trans isomerase E isoform X1 [K09564; EC 5.2.1.8]
- PPIH (131810048): peptidyl-prolyl cis-trans isomerase H isoform X1 [K09567; EC 5.2.1.8]
- 131813053: peptidyl-prolyl cis-trans isomerase H-like [K09567; EC 5.2.1.8]
- PRPF19 (131813373): pre-mRNA-processing factor 19 [K10599; EC 2.3.2.27]
- SNRPB (131807955): small nuclear ribonucleoprotein-associated proteins B and B' isoform X1 [K11086]
- SNRPD1 (131811542): small nuclear ribonucleoprotein Sm D1 [K11087]
- SNRPD3 (131810929): small nuclear ribonucleoprotein Sm D3 [K11088]
- SNRPA (131818593): U1 small nuclear ribonucleoprotein A [K11091]
- 131828677: U1 small nuclear ribonucleoprotein A [K11091]
- 131834568: U2 small nuclear ribonucleoprotein A' [K11092]
- SNRPA1 (131835696): U2 small nuclear ribonucleoprotein A' [K11092]
- SNRNP70 (131818369): U1 small nuclear ribonucleoprotein 70kDa [K11093]
- SNRPB2 (131808135): U2 small nuclear ribonucleoprotein B'' [K11094]
- SNRPC (131834215): U1 small nuclear ribonucleoprotein C [K11095]
- SNRPD2 (131818278): small nuclear ribonucleoprotein Sm D2 [K11096]
- SNRPE (131815207): small nuclear ribonucleoprotein E [K11097]
- 131828056: small nuclear ribonucleoprotein E-like [K11097]
- SNRPF (131839289): small nuclear ribonucleoprotein F [K11098]
- 131808227: small nuclear ribonucleoprotein G-like [K11099]
- 131813722: small nuclear ribonucleoprotein G-like [K11099]
- 131824189: small nuclear ribonucleoprotein G-like [K11099]
- 131825980: small nuclear ribonucleoprotein G-like [K11099]
- 131828083: small nuclear ribonucleoprotein G-like [K11099]
- 131832358: small nuclear ribonucleoprotein G-like [K11099]
- 131836658: small nuclear ribonucleoprotein G-like [K11099]
- SNRPG (131840268): small nuclear ribonucleoprotein G isoform X1 [K11099]
- SART1 (131815799): U4/U6.U5 tri-snRNP-associated protein 1 [K11984]
- LSM2 (131834345): U6 snRNA-associated Sm-like protein LSm2 [K12621]
- 131813735: U6 snRNA-associated Sm-like protein LSm3 [K12622]
- LSM4 (131823766): U6 snRNA-associated Sm-like protein LSm4 [K12623]
- LSM5 (131829592): U6 snRNA-associated Sm-like protein LSm5 [K12624]
- LSM6 (131832704): U6 snRNA-associated Sm-like protein LSm6 [K12625]
- LSM7 (131823246): U6 snRNA-associated Sm-like protein LSm7 [K12626]
- LSM8 (131829668): U6 snRNA-associated Sm-like protein LSm8 [K12627]
- PRPF4 (131812456): U4/U6 small nuclear ribonucleoprotein PRP4 [K12662]
- 131814843: peptidyl-prolyl cis-trans isomerase-like 1 [K12733; EC 5.2.1.8]
- PPIL1 (131833894): peptidyl-prolyl cis-trans isomerase-like 1 isoform X1 [K12733; EC 5.2.1.8]
- 131822132: heterogeneous nuclear ribonucleoprotein A1-like [K12741]
- 131824731: heterogeneous nuclear ribonucleoprotein A1 [K12741]
- 131829340: heterogeneous nuclear ribonucleoprotein A1-like [K12741]
- 131831119: heterogeneous nuclear ribonucleoprotein A1-like [K12741]
- 131831616: heterogeneous nuclear ribonucleoprotein A1-like [K12741]
- 131840563: heterogeneous nuclear ribonucleoprotein A1-like [K12741]
- DDX46 (131832055): ATP-dependent RNA helicase DDX46/PRP5 [K12811; EC 5.6.2.7]
- DDX39B (131834367): ATP-dependent RNA helicase UAP56/SUB2 [K12812; EC 5.6.2.7]
- DHX16 (131834417): pre-mRNA-splicing factor ATP-dependent RNA helicase DHX16 [K12813; EC 5.6.2.6]
- DHX38 (131817436): pre-mRNA-splicing factor ATP-dependent RNA helicase DHX38/PRP16 [K12815; EC 5.6.2.6]
- CDC40 (131833513): pre-mRNA-processing factor 17 [K12816]
- PRPF18 (131838265): pre-mRNA-splicing factor 18 [K12817]
- DHX8 (131815880): ATP-dependent RNA helicase DHX8/PRP22 [K12818; EC 5.6.2.6]
- SLU7 (131831860): pre-mRNA-processing factor SLU7 [K12819]
- DHX15 (131825290): pre-mRNA-splicing factor ATP-dependent RNA helicase DHX15/PRP43 [K12820; EC 5.6.2.6]
- PRPF40A (131827211): pre-mRNA-processing factor 40 [K12821]
- PRPF40B (131838793): pre-mRNA-processing factor 40 [K12821]
- RBM25 (131836906): RNA-binding protein 25 [K12822]
- DDX5 (131816457): ATP-dependent RNA helicase DDX5/DBP2 [K12823; EC 5.6.2.7]
- TCERG1 (131832212): transcription elongation regulator 1 [K12824]
- SF3A1 (131811734): splicing factor 3A subunit 1 [K12825]
- SF3A2 (131823236): splicing factor 3A subunit 2 [K12826]
- SF3A3 (131809469): splicing factor 3A subunit 3 [K12827]
- SF3B1 (131827622): splicing factor 3B subunit 1 [K12828]
- SF3B2 (131815846): splicing factor 3B subunit 2 [K12829]
- SF3B3 (131817955): splicing factor 3B subunit 3 [K12830]
- SF3B4 (131809422): splicing factor 3B subunit 4 [K12831]
- 131811642: splicing factor 3B subunit 4 [K12831]
- SF3B5 (131833718): splicing factor 3B subunit 5 [K12832]
- SF3B6 (131807302): pre-mRNA branch site protein p14 [K12833]
- 131836004: pre-mRNA branch site protein p14 [K12833]
- PHF5A (131839534): PHD finger-like domain-containing protein 5A [K12834]
- DDX42 (131816908): ATP-dependent RNA helicase DDX42 [K12835; EC 5.6.2.7]
- U2AF1L4 (131818661): splicing factor U2AF 35 kDa subunit [K12836]
- U2AF1 (131825424): splicing factor U2AF 35 kDa subunit [K12836]
- U2AF2 (131818302): splicing factor U2AF 65 kDa subunit [K12837]
- PUF60 (131827761): poly(U)-binding-splicing factor PUF60 [K12838]
- SMNDC1 (131830704): survival of motor neuron-related-splicing factor 30 [K12839]
- RBM17 (131838070): splicing factor 45 [K12840]
- CHERP (131823702): calcium homeostasis endoplasmic reticulum protein [K12841]
- U2SURP (131825045): U2-associated protein SR140 [K12842]
- PRPF3 (131809308): U4/U6 small nuclear ribonucleoprotein PRP3 [K12843]
- PRPF31 (131818872): U4/U6 small nuclear ribonucleoprotein PRP31 [K12844]
- SNU13 (131839541): U4/U6 small nuclear ribonucleoprotein SNU13 [K12845]
- SNRNP27 (131840256): U4/U6.U5 tri-snRNP-associated protein 3 [K12846]
- USP39 (131840394): U4/U6.U5 tri-snRNP-associated protein 2 [K12847]
- ZMAT2 (131832155): U4/U6.U5 tri-snRNP component SNU23 [K12848]
- PRPF38A (131809500): pre-mRNA-splicing factor 38A [K12849]
- PRPF38B (131809355): pre-mRNA-splicing factor 38B [K12850]
- EFTUD2 (131816108): 116 kDa U5 small nuclear ribonucleoprotein component [K12852]
- SNRNP200 (131840468): pre-mRNA-splicing helicase BRR2 [K12854; EC 5.6.2.6]
- PRPF6 (131808048): pre-mRNA-processing factor 6 [K12855]
- PRPF8 (131815819): pre-mRNA-processing factor 8 [K12856]
- SNRNP40 (131809482): Prp8 binding protein [K12857]
- DDX23 (131838818): ATP-dependent RNA helicase DDX23/PRP28 [K12858; EC 5.6.2.7]
- TXNL4A (131811728): U5 snRNP protein, DIM1 family [K12859]
- CDC5L (131834042): pre-mRNA-splicing factor CDC5/CEF1 [K12860]
- BCAS2 (131809623): pre-mRNA-splicing factor SPF27 [K12861]
- PLRG1 (131831523): pleiotropic regulator 1 [K12862]
- CWC15 (131839071): protein CWC15 [K12863]
- CTNNBL1 (131807681): beta-catenin-like protein 1 [K12864]
- PQBP1 (131822170): polyglutamine-binding protein 1 [K12865]
- WBP11 (131839006): WW domain-binding protein 11 [K12866]
- XAB2 (131823439): pre-mRNA-splicing factor SYF1 [K12867]
- CRNKL1 (131808177): crooked neck [K12869]
- ISY1 (131824277): pre-mRNA-splicing factor ISY1 [K12870]
- CCDC12 (131823863): coiled-coil domain-containing protein 12 [K12871]
- RBM22 (131831780): pre-mRNA-splicing factor RBM22/SLT11 [K12872]
- BUD31 (131819933): bud site selection protein 31 [K12873]
- AQR (131836080): intron-binding protein aquarius [K12874]
- ACIN1 (131836352): apoptotic chromatin condensation inducer in the nucleus [K12875]
- RBM8A (131808797): RNA-binding protein 8A [K12876]
- MAGOH (131809741): protein mago nashi [K12877]
- MAGOHB (131839042): protein mago nashi [K12877]
- 131839712: protein mago nashi [K12877]
- THOC1 (131811025): THO complex subunit 1 [K12878]
- THOC2 (131822152): THO complex subunit 2 [K12879]
- THOC3 (131831939): THO complex subunit 3 [K12880]
- ALYREF (131816835): THO complex subunit 4 [K12881]
- NCBP1 (131812247): nuclear cap-binding protein subunit 1 [K12882]
- NCBP2L (131820831): nuclear cap-binding protein subunit 2 [K12883]
- NCBP2 (131824687): nuclear cap-binding protein subunit 2 [K12883]
- HNRNPK (131812081): heterogeneous nuclear ribonucleoprotein K [K12886]
- 131832009: heterogeneous nuclear ribonucleoprotein K [K12886]
- HNRNPM (131823407): heterogeneous nuclear ribonucleoprotein M [K12887]
- HNRNPU (131815042): heterogeneous nuclear ribonucleoprotein U [K12888]
- SRSF1 (131816795): serine/arginine-rich splicing factor 1 [K12890]
- SRSF2 (131817000): serine/arginine-rich splicing factor 2/8 [K12891]
- SRSF3 (131833889): serine/arginine-rich splicing factor 3 [K12892]
- SRSF6 (131807605): serine/arginine-rich splicing factor 4/5/6 [K12893]
- SRSF4 (131810400): serine/arginine-rich splicing factor 4/5/6 [K12893]
- SRSF5 (131836738): serine/arginine-rich splicing factor 4/5/6 [K12893]
- SRSF7 (131840507): serine/arginine-rich splicing factor 7 [K12896]
- TRA2B (131824768): transformer-2 protein [K12897]
- TRA2A (131829507): transformer-2 protein [K12897]
- SRSF10 (131808857): serine/arginine-rich splicing factor 10 [K12900]
- 131840156: serine/arginine-rich splicing factor 10 [K12900]
- EIF4A3 (131815581): ATP-dependent RNA helicase [K13025; EC 5.6.2.7]
- SF1 (131814880): splicing factor 1 [K13095]
- FUS (131819639): RNA-binding protein FUS [K13098]
- GPKOW (131821151): G patch domain and KOW motifs-containing protein [K13101]
- BUD13 (131836268): pre-mRNA-splicing factor CWC26 [K13106]
- RBMX2 (131821374): RNA-binding motif protein, X-linked 2 [K13107]
- SNIP1 (131809490): smad nuclear-interacting protein 1 [K13108]
- THOC5 (131811051): THO complex subunit 5 [K13174]
- THOC6 (131819476): THO complex subunit 6 [K13175]
- THOC7 (131824097): THO complex subunit 7 [K13176]
- 131810722: U1 spliceosomal RNA [K14276]
- 131817288: U2 spliceosomal RNA [K14277]
- 131826060: U2 spliceosomal RNA [K14277]
- 131828239: U2 spliceosomal RNA [K14277]
- 131837311: U2 spliceosomal RNA [K14277]
- 131810614: U5 spliceosomal RNA [K14279]
- 131815443: U5 spliceosomal RNA [K14279]
- 131834891: U5 spliceosomal RNA [K14279]
- 131837370: U5 spliceosomal RNA [K14279]
- CASC3 (131815604): protein CASC3 [K14323]
- SRSF9 (131811810): serine/arginine-rich splicing factor 9 [K21123]
- CWC25 (131815754): pre-mRNA-splicing factor CWC25 [K28450]
- YJU2 (131823318): splicing factor YJU2 [K28527]

This pathway is Spliceosome - Mustela lutreola (European mink).
KEGG pathway mlk03040
Class: Genetic Information Processing > Transcription

After transcription, eukaryotic mRNA precursors contain protein-coding exons and noncoding introns. In the following splicing, introns are excised and exons are joined by a macromolecular complex, the spliceosome. The standard spliceosome is made up of five small nuclear ribonucleoproteins (snRNPs), U1, U2, U4, U5, and U6 snRNPs, and several spliceosome-associated proteins (SAPs). Spliceosomes are not a simple stable complex, but a dynamic family of particles that assemble on the mRNA precursor and help fold it into a conformation that allows transesterification to proceed. Various spliceosome forms (e.g. A-, B- and C-complexes) have been identified.
